2-deoxy-D-ribose 1-phosphate degradation in Drosophila yakuba

Class: Carbohydrate degradation. Proteins placed by automatic annotation (unreviewed entries).

Sub-pathway: D-glyceraldehyde 3-phosphate and acetaldehyde from 2-deoxy-alpha-D-ribose 1-phosphate
Step 2 of 2: deoxyribose-phosphate aldolase (EC 4.1.2.4). Genes: Dyak\GE12463 (Dyak_GE12463, B4P5A3)
  2-deoxy-D-ribose 5-phosphate = D-glyceraldehyde 3-phosphate + acetaldehyde [RHEA:12821]
